PpGpp biosynthesis in Corynebacterium bovis

Class: Purine metabolism. Proteins placed by automatic annotation (unreviewed entries).

Sub-pathway: ppGpp from GTP
Step 1 of 2: GTP diphosphokinase (EC 2.7.6.5). Genes: CXF42_01125 (A0A3R8PIM4)
  GTP + ATP = guanosine 3'-diphosphate 5'-triphosphate + AMP [RHEA:22088]
